# Photosynthesis > photophosphorylation > photosystem II > PS-II complex > component PsbM

Organism: Coffea canephora
Source: MapMan bin assignment (PLAZA 5.0)

Genes assigned to this bin (1):
- Cc00_g23690

Identifier: 1.1.1.2.7
Parent bin: Photosynthesis > photophosphorylation > photosystem II > PS-II complex
